A KEGG organism pathway
Organism: Candidatus Planktophila versatilis (Prokaryotes > Bacteria > Actinomycetota > Planktophila)
The steps and any description are KEGG's general ones. This genome's genes are matched to them by orthology.

Reaction sequence 1
(1) L-Aspartate => Iminoaspartate. L-Aspartate + Oxygen <=> Iminoaspartate + Hydrogen peroxide (R00481, EC 1.4.3.16). Catalysed by L-aspartate oxidase: A1sIA79_06005.
(2) Iminoaspartate => Quinolinate. Quinolinate + 2 H2O + Orthophosphate <=> Iminoaspartate + Glycerone phosphate (R04292, EC 2.5.1.72). Catalysed by quinolinate synthase: A1sIA79_03735.
(3) Quinolinate => Nicotinate D-ribonucleotide. Nicotinate D-ribonucleotide + Diphosphate + CO2 <=> Quinolinate + 5-Phospho-alpha-D-ribose 1-diphosphate (R03348, EC 2.4.2.19). Catalysed by nicotinate-nucleotide pyrophosphorylase (carboxylating): A1sIA79_06000.
(4) Nicotinate D-ribonucleotide <=> Deamino-NAD+. ATP + Nicotinate D-ribonucleotide <=> Diphosphate + Deamino-NAD+ (R03005, EC 2.7.7.18). Catalysed by nicotinate-nucleotide adenylyltransferase: A1sIA79_01795.
(5) Deamino-NAD+ => NAD+. ATP + Deamino-NAD+ + L-Glutamine + H2O <=> AMP + Diphosphate + NAD+ + L-Glutamate (R00257, EC 6.3.5.1). Catalysed by NAD+ synthase (glutamine-hydrolysing): A1sIA79_01495.

Further reactions
  Succinate semialdehyde => Succinate. Succinate semialdehyde + NAD+ + H2O <=> Succinate + NADH + H+ (R00713, EC 1.2.1.16). Catalysed by succinate-semialdehyde dehydrogenase / glutarate-semialdehyde dehydrogenase: A1sIA79_06330.
  Succinate semialdehyde => Succinate. Succinate semialdehyde + NADP+ + H2O <=> Succinate + NADPH + H+ (R00714, EC 1.2.1.16, 1.2.1.79). Catalysed by succinate-semialdehyde dehydrogenase / glutarate-semialdehyde dehydrogenase: A1sIA79_06330.
  Nicotinate D-ribonucleotide => Nicotinate D-ribonucleoside. Nicotinate D-ribonucleotide + H2O <=> Nicotinate D-ribonucleoside + Orthophosphate (R03346, EC 3.1.3.5). Catalysed by 5'-nucleotidase / UDP-sugar diphosphatase: A1sIA79_01955.
  Nicotinate D-ribonucleoside <=> Nicotinate. Nicotinate D-ribonucleoside + Orthophosphate <=> Nicotinate + alpha-D-Ribose 1-phosphate + H+ (R02295, EC 2.4.2.1). Catalysed by purine-nucleoside phosphorylase: A1sIA79_05080.
  Deamino-NAD+ => Nicotinate D-ribonucleotide. Deamino-NAD+ + H2O <=> AMP + Nicotinate D-ribonucleotide (R03004, EC 3.6.1.22). Catalysed by NAD+ diphosphatase: A1sIA79_00815.
  NAD+ => Nicotinamide D-ribonucleotide. NAD+ + H2O <=> AMP + Nicotinamide D-ribonucleotide (R00103, EC 3.6.1.22). Catalysed by NAD+ diphosphatase: A1sIA79_00815.
  Nicotinamide D-ribonucleotide <=> NAD+. ATP + Nicotinamide D-ribonucleotide <=> Diphosphate + NAD+ (R00137, EC 2.7.7.18). Catalysed by nicotinate-nucleotide adenylyltransferase: A1sIA79_01795.
  NAD+ => NADP+. ATP + NAD+ <=> ADP + NADP+ (R00104, EC 2.7.1.23). Catalysed by NAD+ kinase: A1sIA79_03075.
  NAD+ <=> NADP+. NADPH + NAD+ + H+ <=> NADP+ + NADH + H+ (R13176, EC 7.1.1.1). Catalysed by proton-translocating NAD(P)+ transhydrogenase subunit alpha: A1sIA79_00985, A1sIA79_00990; proton-translocating NAD(P)+ transhydrogenase subunit beta: A1sIA79_00995.
  Nicotinamide D-ribonucleotide => Nicotinate D-ribonucleotide. Nicotinamide D-ribonucleotide + H2O <=> Nicotinate D-ribonucleotide + Ammonia (R02322, EC 3.5.1.42). Catalysed by nicotinamide-nucleotide amidase: A1sIA79_04200.
  Nicotinamide D-ribonucleotide => Nicotinamide-beta-riboside. Nicotinamide D-ribonucleotide + H2O <=> Nicotinamide-beta-riboside + Orthophosphate (R02323, EC 3.1.3.5). Catalysed by 5'-nucleotidase / UDP-sugar diphosphatase: A1sIA79_01955.
  Nicotinamide-beta-riboside <=> Nicotinamide. Nicotinamide-beta-riboside + Orthophosphate <=> Nicotinamide + alpha-D-Ribose 1-phosphate (R02294, EC 2.4.2.1). Catalysed by purine-nucleoside phosphorylase: A1sIA79_05080.

This pathway is Nicotinate and nicotinamide metabolism - Candidatus Planktophila versatilis.
KEGG pathway pvs00760
Class: Metabolism > Metabolism of cofactors and vitamins

Modules complete in this genome
  NAD biosynthesis, aspartate => quinolinate => NAD (M00115)
